# Starch and sucrose metabolism - Aristophania vespae
KEGG pathway bomb00500
Organism: Aristophania vespae (Prokaryotes > Bacteria > Alphaproteobacteria > Aristophania)
Projected from a reference pathway through KEGG orthologs, so not all of it need apply to this organism.
Class: Metabolism > Carbohydrate metabolism

[Reactions]
- D-Glucose 1-phosphate => UDP-glucose. UTP + D-Glucose 1-phosphate <=> Diphosphate + UDP-glucose (R00289, EC 2.7.7.9). Catalysed by UTP--glucose-1-phosphate uridylyltransferase: GT348_01875, GT348_04855.
- D-Glucose => D-Glucose 6-phosphate. ATP + D-Glucose <=> ADP + D-Glucose 6-phosphate (R00299, EC 2.7.1.2). Catalysed by glucokinase: glk (GT348_04060).
- D-Glucose 6-phosphate <=> D-Fructose 6-phosphate (R00771, EC 5.3.1.9). Catalysed by transaldolase / glucose-6-phosphate isomerase: GT348_02285.
- D-Fructose => D-Fructose 6-phosphate. ATP + D-Fructose <=> ADP + D-Fructose 6-phosphate (R00760, EC 2.7.1.4). Catalysed by fructokinase: GT348_08615.
